Organism: Dethiosulfovibrio peptidovorans DSM 11002. Proteins placed by automatic annotation (unreviewed entries).

Sub-pathway: 2-dehydro-3-deoxy-D-gluconate from pectin
Step 4 of 5: 5-dehydro-4-deoxy-D-glucuronate isomerase (EC 5.3.1.17). Genes: kduI (Dpep_0757, D2Z5N6)
  5-dehydro-4-deoxy-D-glucuronate = 3-deoxy-D-glycero-2,5-hexodiulosonate [RHEA:23896]

Pathway: pectin degradation (glycan metabolism) in Dethiosulfovibrio peptidovorans DSM 11002.
